Organism: Candidatus Pseudoramibacter fermentans. Proteins placed by automatic annotation (unreviewed entries).

Member: thymidylate synthase (FAD) (EC 2.1.1.148). Genes: thyX (FRC53_03945, A0A6L5GQS7)
  dUMP + (6R)-5,10-methylene-5,6,7,8-tetrahydrofolate + NADPH + H(+) = dTMP + (6S)-5,6,7,8-tetrahydrofolate + NADP(+) [RHEA:29043]

Pathway: dTTP biosynthesis (pyrimidine metabolism) in Candidatus Pseudoramibacter fermentans.
